# Lipid metabolism > glycerolipid biosynthesis > phosphatidylglycerol

Organism: Phyllostachys edulis
Source: MapMan bin assignment (PLAZA 5.0)

Lipid metabolism > glycerolipid biosynthesis > phosphatidylglycerol > CDP-diacylglycerol synthase (5):
PH02Gene10240, PH02Gene14612, PH02Gene29848, PH02Gene17586, PH02Gene00800

Lipid metabolism > glycerolipid biosynthesis > phosphatidylglycerol > phosphatidylglycerophosphate synthase (PGPS) (1):
PH02Gene18603

Lipid metabolism > glycerolipid biosynthesis > phosphatidylglycerol > phosphatidylglycerophosphate phosphatase (PGPP) (1):
- PH02Gene28630

Lipid metabolism > glycerolipid biosynthesis > phosphatidylglycerol > phosphatidylglycerophosphate phosphatase (PTPMT) (7):
- PH02Gene24839
- PH02Gene08034
- PH02Gene02901
- PH02Gene45523
- PH02Gene19470
- PH02Gene45821
- PH02Gene36930

Identifier: 5.2.7
Parent bin: Lipid metabolism > glycerolipid biosynthesis
Child terms with annotated genes: Lipid metabolism > glycerolipid biosynthesis > phosphatidylglycerol > CDP-diacylglycerol synthase (5); Lipid metabolism > glycerolipid biosynthesis > phosphatidylglycerol > phosphatidylglycerophosphate synthase (PGPS) (1); Lipid metabolism > glycerolipid biosynthesis > phosphatidylglycerol > phosphatidylglycerophosphate phosphatase (PGPP) (1); Lipid metabolism > glycerolipid biosynthesis > phosphatidylglycerol > phosphatidylglycerophosphate phosphatase (PTPMT) (7)
